Organism: Leadbetterella byssophila DSM 17132, genome GCF_000166395.1 (Bacteroidota); 1 of 1 orthologous groups of one pathway present.

- Eda, 2-keto-3-deoxy-6-phosphogluconate aldolase (COG0800; EC 4.1.2.14): LBYS_RS08055 (WP_013408373.1, 201 aa)

Pathway or system: Entner-Doudoroff pathway.
